Pathway: Efferocytosis - Rhizobium laguerreae
KEGG pathway rlw04148
Organism: Rhizobium laguerreae (Prokaryotes > Bacteria > Alphaproteobacteria > Rhizobium)
Genes are placed on KEGG's reference pathway by orthology. The organism may not use every step.
Class: Cellular Processes > Transport and catabolism

[Genes]
- rocF (RlegWSM1455_19790): arginase [K01476; EC 3.5.3.1]
- RlegWSM1455_31060: arginase family protein [K01476; EC 3.5.3.1]
- odc2 (RlegWSM1455_18640): ornithine/lysine decarboxylase [K01581; EC 4.1.1.17]
- petA (RlegWSM1455_15275): ubiquinol-cytochrome c reductase iron-sulfur subunit [K00411; EC 7.1.1.8]
